AGORA2 Timonella senegalensis JC301: genome-scale metabolic model of Timonella senegalensis JC301 (version 2.01)
AGORA2 reconstructs the metabolism of human-associated microbes: drafts from KBase/ModelSEED refined with the DEMETER pipeline (Heinken et al. 2023, PMID 36658342).

The model has 1029 reactions, 961 metabolites and 636 genes. Metabolites by compartment: cytosol 864, extracellular space 97.

Subsystems (reactions, genes):
- Glycerophospholipid metabolism: 128, 16
- Exchange/demand reaction: 107, 104
- Transport, extracellular: 106, 73
- Fatty acid synthesis: 101, 14
- Cell wall biosynthesis: 47, 14
- Nucleotide interconversion: 46, 28
- Valine, leucine, and isoleucine metabolism: 25, 17
- Glycolysis/gluconeogenesis: 23, 21
- Pentose phosphate pathway: 22, 18
- Folate metabolism: 20, 14
- Methionine and cysteine metabolism: 18, 14
- Peptide metabolism: 18, 7
- Ubiquinone and other terpenoid-quinone biosynthesis: 18, 5
- Reactions with no subsystem: 18, 39
- NAD metabolism: 17, 12
- Arginine and proline metabolism: 16, 13
- Citric acid cycle: 16, 12
- Starch and sucrose metabolism: 16, 10
- Terpenoid backbone biosynthesis: 15, 10
- Pyruvate metabolism: 13, 14
- Aminosugar metabolism: 13, 18
- Purine synthesis: 11, 12
- Glycine, serine, alanine, and threonine metabolism: 11, 14
- Histidine metabolism: 11, 12
- CoA synthesis: 10, 10
- Phenylalanine metabolism: 10, 11
- Tryptophan metabolism: 9, 10
- Vitamin B12 metabolism: 9, 1
- Pyrimidine synthesis: 9, 13
- Purine catabolism: 8, 8
- Pentose and glucuronate interconversions: 8, 7
- Fatty acid oxidation: 8, 5
- Fructose and mannose metabolism: 8, 11
- Glutamate metabolism: 8, 9
- Alanine and aspartate metabolism: 7, 6
- Pyrimidine catabolism: 7, 5
- Propanoate metabolism: 6, 10
- Urea cycle: 6, 5
- Heme synthesis: 6, 6
- Lysine metabolism: 6, 6
- Galactose metabolism: 6, 11
- Tyrosine metabolism: 5, 5
- Vitamin B2 metabolism: 5, 5
- Unassigned: 5, 3
- Beta-alanine metabolism: 4, 2
- Nucleotide salvage pathway: 4, 5
- Sulfur metabolism: 4, 5
- Vitamin B6 metabolism: 3, 4
- Glutathione metabolism: 3, 8
- Cholesterol metabolism: 3, 2
- Glyoxylate and dicarboxylate metabolism: 3, 3
- ROS detoxification: 3, 5
- Thiamine metabolism: 3, 5
- Plant polysaccharide degradation: 2, 2
- Butanoate metabolism: 2, 1
- tRNA Charging: 2, 2
- Ascorbate and aldarate metabolism: 2, 1
- Biotin metabolism: 1, 1
- Tetrahydrobiopterin metabolism: 1, 1
- Miscellaneous: 1, 1
- Inositol phosphate metabolism: 1, 1
- Benzoate degradation: 1, 1
- Oxidative phosphorylation: 1, 1
- Lipoate metabolism: 1, 1
- Nucleotide sugar metabolism: 1, 1
- Others: 1, 1